# External stimuli response > symbiont > symbiosis signalling pathway > NSP1-NSP2 nodulation initiation complex

Organism: Actinidia chinensis
Source: MapMan bin assignment (PLAZA 5.0)

External stimuli response > symbiont > symbiosis signalling pathway > NSP1-NSP2 nodulation initiation complex > component NSP1 (1):
- Actinidia32188

External stimuli response > symbiont > symbiosis signalling pathway > NSP1-NSP2 nodulation initiation complex > component NSP2 (1):
- Actinidia23065

Identifier: 26.10.1.6
Parent bin: External stimuli response > symbiont > symbiosis signalling pathway
Child terms with annotated genes: External stimuli response > symbiont > symbiosis signalling pathway > NSP1-NSP2 nodulation initiation complex > component NSP1 (1); External stimuli response > symbiont > symbiosis signalling pathway > NSP1-NSP2 nodulation initiation complex > component NSP2 (1)
